# Biotin metabolism - Flavobacterium agricola
KEGG pathway fag00780
Organism: Flavobacterium agricola (Prokaryotes > Bacteria > Bacteroidota > Flavobacterium)
Projected from a reference pathway through KEGG orthologs, so not all of it need apply to this organism.
Only part of this genome's gene assignments is listed here.
Class: Metabolism > Metabolism of cofactors and vitamins

[Pimeloyl-ACP biosynthesis, BioC-BioH pathway, malonyl-ACP => pimeloyl-ACP (module M00572, partly present)]
Step 1: Malonyl-[acyl-carrier protein] => Malonyl-[acp] methyl ester. Reaction R09543.
Step 2: Malonyl-[acp] methyl ester => 3-Ketoglutaryl-[acp] methyl ester. Malonyl-[acp] methyl ester + Malonyl-[acyl-carrier protein] <=> 3-Ketoglutaryl-[acp] methyl ester + CO2 + Acyl-carrier protein (R10115, EC 2.3.1.41). Catalysed by 3-oxoacyl-[acyl-carrier-protein] synthase I: K5I29_10925, K5I29_11005.
Step 3: 3-Ketoglutaryl-[acp] methyl ester => 3-Hydroxyglutaryl-[acp] methyl ester. 3-Ketoglutaryl-[acp] methyl ester + NADPH + H+ <=> 3-Hydroxyglutaryl-[acp] methyl ester + NADP+ (R10116, EC 1.1.1.100). Catalysed by 3-oxoacyl-[acyl-carrier protein] reductase: fabG (K5I29_03695), fabG (K5I29_11010).
Step 4: 3-Hydroxyglutaryl-[acp] methyl ester => Enoylglutaryl-[acp] methyl ester. 3-Hydroxyglutaryl-[acp] methyl ester <=> Enoylglutaryl-[acp] methyl ester + H2O (R10117, EC 4.2.1.59). Catalysed by 3-hydroxyacyl-[acyl-carrier-protein] dehydratase: K5I29_10875.
Step 5: Enoylglutaryl-[acp] methyl ester => Glutaryl-[acp] methyl ester. Reaction R10118.
Step 6: Glutaryl-[acp] methyl ester => 3-Ketopimeloyl-[acp] methyl ester. Glutaryl-[acp] methyl ester + Malonyl-[acyl-carrier protein] <=> 3-Ketopimeloyl-[acp] methyl ester + CO2 + Acyl-carrier protein (R10119, EC 2.3.1.41). Catalysed by 3-oxoacyl-[acyl-carrier-protein] synthase I: K5I29_10925, K5I29_11005.
Step 7: 3-Ketopimeloyl-[acp] methyl ester => 3-Hydroxypimeloyl-[acp] methyl ester. 3-Ketopimeloyl-[acp] methyl ester + NADPH + H+ <=> 3-Hydroxypimeloyl-[acp] methyl ester + NADP+ (R10120, EC 1.1.1.100). Catalysed by 3-oxoacyl-[acyl-carrier protein] reductase: fabG.
Step 8: 3-Hydroxypimeloyl-[acp] methyl ester => Enoylpimeloyl-[acp] methyl ester. 3-Hydroxypimeloyl-[acp] methyl ester <=> Enoylpimeloyl-[acp] methyl ester + H2O (R10121, EC 4.2.1.59). Catalysed by 3-hydroxyacyl-[acyl-carrier-protein] dehydratase: K5I29_10875.
Step 9: Enoylpimeloyl-[acp] methyl ester => Pimeloyl-[acyl-carrier protein] methyl ester. Reaction R10122.
Step 10: Pimeloyl-[acyl-carrier protein] methyl ester => Pimeloyl-[acyl-carrier protein]. Reaction R09725.

[Further reactions]
  Biotin => Biotinyl-5'-AMP. ATP + Biotin <=> Diphosphate + Biotinyl-5'-AMP (R01074, EC 6.3.4.15). Catalysed by BirA family transcriptional regulator, biotin operon repressor / biotin---[acetyl-CoA-carboxylase] ligase: K5I29_02605.
  Biotinyl-5'-AMP => Holo-[carboxylase]. Biotinyl-5'-AMP + Apo-[carboxylase] <=> AMP + Holo-[carboxylase] (R05145, EC 6.3.4.15). Catalysed by BirA family transcriptional regulator, biotin operon repressor / biotin---[acetyl-CoA-carboxylase] ligase: K5I29_02605.
